A KEGG organism pathway
Organism: Pseudovibrio sp. FO-BEG1 (Prokaryotes > Bacteria > Alphaproteobacteria > Pseudovibrio)
Genes are placed on KEGG's reference pathway by orthology. The organism may not use every step.

Reaction sequence 1:
Step 1: Uroporphyrinogen III => Precorrin 2. 2 S-Adenosyl-L-methionine + Uroporphyrinogen III <=> 2 S-Adenosyl-L-homocysteine + Precorrin 2 (R03194, EC 2.1.1.107). Catalysed by uroporphyrin-III C-methyltransferase / precorrin-2 dehydrogenase / sirohydrochlorin ferrochelatase: cysG (PSE_1232); uroporphyrin-III C-methyltransferase: cobA (PSE_0830), PSE_2201.
Step 2: Precorrin 2 => Sirohydrochlorin. Precorrin 2 + NAD+ <=> Sirohydrochlorin + NADH + H+ (R03947, EC 1.3.1.76). Catalysed by uroporphyrin-III C-methyltransferase / precorrin-2 dehydrogenase / sirohydrochlorin ferrochelatase: cysG.
Step 3: Sirohydrochlorin => Cobalt-sirohydrochlorin. Sirohydrochlorin + Cobalt ion <=> Cobalt-sirohydrochlorin + 2 H+ (R05807, EC 4.99.1.3). Catalysed by sirohydrochlorin cobaltochelatase: cbiX (PSE_0823).
Step 4: Cobalt-sirohydrochlorin => Cobalt-factor III. Cobalt-sirohydrochlorin + S-Adenosyl-L-methionine <=> Cobalt-factor III + S-Adenosyl-L-homocysteine (R05808, EC 2.1.1.151). Catalysed by precorrin-2/cobalt-factor-2 C20-methyltransferase: PSE_0826.
Step 5: Cobalt-factor III => Cobalt-precorrin 4. S-Adenosyl-L-methionine + Cobalt-factor III + Reduced acceptor <=> S-Adenosyl-L-homocysteine + Cobalt-precorrin 4 + Acceptor (R11580, EC 2.1.1.272). Catalysed by cobalt-precorrin 5A hydrolase / cobalt-factor III methyltransferase / precorrin-3B C17-methyltransferase: PSE_0827.
Step 6: Cobalt-precorrin 4 => Cobalt-precorrin 5A. Cobalt-precorrin 4 + S-Adenosyl-L-methionine <=> Cobalt-precorrin 5A + S-Adenosyl-L-homocysteine (R05810, EC 2.1.1.271). Catalysed by precorrin-4/cobalt-precorrin-4 C11-methyltransferase: PSE_0828.
Step 7: Cobalt-precorrin 5A => Cobalt-precorrin 5B. Cobalt-precorrin 5A + H2O <=> Cobalt-precorrin 5B + Acetaldehyde (R07772, EC 3.7.1.12). Catalysed by cobalt-precorrin 5A hydrolase / cobalt-factor III methyltransferase / precorrin-3B C17-methyltransferase: PSE_0827.
Step 8: Cobalt-precorrin 5B => Cobalt-precorrin 6. Cobalt-precorrin 5B + S-Adenosyl-L-methionine <=> Cobalt-precorrin 6 + S-Adenosyl-L-homocysteine (R07773, EC 2.1.1.195). Catalysed by cobalt-precorrin-5B (C1)-methyltransferase: cbiD (PSE_0832).
Step 9: Cobalt-precorrin 6 => Cobalt-dihydro-precorrin 6. Cobalt-precorrin 6 + NADH + H+ <=> Cobalt-dihydro-precorrin 6 + NAD+ (R05812, EC 1.3.1.106). Catalysed by precorrin-6A/cobalt-precorrin-6A reductase: PSE_0833.
Step 10: Cobalt-dihydro-precorrin 6 => Cobalt-precorrin 7. Cobalt-dihydro-precorrin 6 + S-Adenosyl-L-methionine <=> Cobalt-precorrin 7 + S-Adenosyl-L-homocysteine + CO2 (R07774, EC 2.1.1.196). Catalysed by precorrin-6B C5,15-methyltransferase / cobalt-precorrin-6B C5,C15-methyltransferase: PSE_0825.
Step 11: Cobalt-precorrin 7 => Cobalt-precorrin 8. Cobalt-precorrin 7 + S-Adenosyl-L-methionine <=> Cobalt-precorrin 8 + S-Adenosyl-L-homocysteine (R07775, EC 2.1.1.289). Catalysed by precorrin-6B C5,15-methyltransferase / cobalt-precorrin-6B C5,C15-methyltransferase: PSE_0825.
Step 12: Cobalt-precorrin 8 <=> Cobyrinate (R05814, EC 5.4.99.60). Catalysed by precorrin-8X/cobalt-precorrin-8 methylmutase: PSE_0824.
Step 13: Cobyrinate => Cob(II)yrinate a,c diamide. Cobyrinate + 2 L-Glutamine + 2 ATP + 2 H2O <=> Cob(II)yrinate a,c diamide + 2 L-Glutamate + 2 ADP + 2 Orthophosphate (R05815, EC 6.3.5.11). Catalysed by cobyrinic acid a,c-diamide synthase: PSE_0829.

Reaction sequence 2 (genes listed for only part of it):
Step 1: L-Glutamate => L-Glutamyl-tRNA(Glu). tRNA(Glu) + L-Glutamate + ATP <=> L-Glutamyl-tRNA(Glu) + Diphosphate + AMP (R05578, EC 6.1.1.17). Catalysed by glutamyl-tRNA synthetase: gltX1 (PSE_2656), gltX2 (PSE_3390).
Step 2: L-Glutamyl-tRNA(Glu) => (S)-4-Amino-5-oxopentanoate. Reaction R04109. No gene is listed for this step.
Step 3: (S)-4-Amino-5-oxopentanoate => 5-Aminolevulinate. Reaction R02272. No gene is listed for this step.
Step 4: 5-Aminolevulinate => Porphobilinogen. 2 5-Aminolevulinate <=> Porphobilinogen + 2 H2O (R00036, EC 4.2.1.24). Catalysed by porphobilinogen synthase: hemB (PSE_3597).
Step 5: Porphobilinogen => Hydroxymethylbilane. 4 Porphobilinogen + H2O <=> Hydroxymethylbilane + 4 Ammonia (R00084, EC 2.5.1.61). Catalysed by hydroxymethylbilane synthase: hemC (PSE_4883).
Step 6: Hydroxymethylbilane => Uroporphyrinogen III. Hydroxymethylbilane <=> Uroporphyrinogen III + H2O (R03165, EC 4.2.1.75). Catalysed by uroporphyrinogen-III synthase: hemD (PSE_4882).
Step 7: Uroporphyrinogen III => Coproporphyrinogen III. Uroporphyrinogen III <=> Coproporphyrinogen III + 4 CO2 (R03197, EC 4.1.1.37). Catalysed by uroporphyrinogen decarboxylase: hemE (PSE_0312).
Step 8: Coproporphyrinogen III => Protoporphyrinogen IX. Coproporphyrinogen III + Oxygen <=> Protoporphyrinogen IX + 2 CO2 + 2 H2O (R03220, EC 1.3.3.3). Catalysed by coproporphyrinogen III oxidase: hemF (PSE_4457). Alternatively: Coproporphyrinogen III + 2 S-Adenosyl-L-methionine <=> Protoporphyrinogen IX + 2 CO2 + 2 L-Methionine + 2 5'-Deoxyadenosine (R06895, EC 1.3.98.3). Catalysed by oxygen-independent coproporphyrinogen III oxidase: hemN (PSE_1759).
Step 9: Protoporphyrinogen IX => Protoporphyrin. Protoporphyrinogen IX + 3 Quinone <=> Protoporphyrin + 3 Hydroquinone (R09489, EC 1.3.5.3). Catalysed by menaquinone-dependent protoporphyrinogen oxidase: hemG (PSE_4407). Alternatively: Protoporphyrinogen IX + 3 Acceptor <=> Protoporphyrin + 3 Reduced acceptor (R12605, EC 1.3.99.-). Catalysed by protoporphyrinogen IX oxidase: PSE_0311.
Step 10: Protoporphyrin => Heme. Protoporphyrin + Fe2+ <=> Heme + 2 H+ (R00310, EC 4.98.1.1). Catalysed by protoporphyrin/coproporphyrin ferrochelatase: hemH (PSE_4801).

Reaction sequence 3 (genes listed for only part of it):
Step 1: Cob(II)yrinate a,c diamide => Adenosyl cobyrinate a,c diamide. 2 ATP + 2 Cob(II)yrinate a,c diamide + [Reduced NADPH---hemoprotein reductase] <=> 2 Triphosphate + 2 Adenosyl cobyrinate a,c diamide + [Oxidized NADPH---hemoprotein reductase] (R12184, EC 2.5.1.17). Catalysed by cob(I)alamin adenosyltransferase: PSE_0268; cob(I)alamin adenosyltransferase: PSE_3494.
Step 2: Adenosyl cobyrinate a,c diamide => Adenosyl cobyrinate hexaamide. Adenosyl cobyrinate a,c diamide + 4 L-Glutamine + 4 ATP + 4 H2O <=> Adenosyl cobyrinate hexaamide + 4 L-Glutamate + 4 Orthophosphate + 4 ADP (R05225, EC 6.3.5.10). Catalysed by adenosylcobyric acid synthase: PSE_3493.
Step 3: Adenosyl cobyrinate hexaamide => Adenosyl cobinamide. ATP + Adenosyl cobyrinate hexaamide + (R)-1-Aminopropan-2-ol <=> ADP + Orthophosphate + Adenosyl cobinamide (R07302, EC 6.3.1.10). Catalysed by cobalamin biosynthesis protein CobC: PSE_3491; adenosylcobinamide-phosphate synthase: PSE_3492.
Step 4: Adenosyl cobinamide => Adenosyl cobinamide phosphate. Adenosyl cobinamide + ATP <=> Adenosyl cobinamide phosphate + ADP (R05221, EC 2.7.1.156). Catalysed by adenosylcobinamide kinase / adenosylcobinamide-phosphate guanylyltransferase: PSE_3497. Alternatively: Adenosyl cobinamide + GTP <=> Adenosyl cobinamide phosphate + GDP (R06558, EC 2.7.1.156). Catalysed by adenosylcobinamide kinase / adenosylcobinamide-phosphate guanylyltransferase: PSE_3497.
Alternative to steps 3-4: Adenosyl cobyrinate hexaamide => Adenosyl cobinamide phosphate. Adenosyl cobyrinate hexaamide + D-1-Aminopropan-2-ol O-phosphate + ATP <=> Adenosyl cobinamide phosphate + ADP + Orthophosphate (R06529, EC 6.3.1.10). Catalysed by cobalamin biosynthesis protein CobC: PSE_3491; adenosylcobinamide-phosphate synthase: PSE_3492.
Step 5: Adenosyl cobinamide phosphate => Adenosine-GDP-cobinamide. Adenosyl cobinamide phosphate + GTP <=> Adenosine-GDP-cobinamide + Diphosphate (R05222, EC 2.7.7.62). Catalysed by adenosylcobinamide kinase / adenosylcobinamide-phosphate guanylyltransferase: PSE_3497.
Step 6: New starting compound: Dimethylbenzimidazole => N1-(5-Phospho-alpha-D-ribosyl)-5,6-dimethylbenzimidazole. Nicotinate D-ribonucleotide + Dimethylbenzimidazole <=> Nicotinate + N1-(5-Phospho-alpha-D-ribosyl)-5,6-dimethylbenzimidazole + H+ (R04148, EC 2.4.2.21). Catalysed by nicotinate-nucleotide--dimethylbenzimidazole phosphoribosyltransferase: PSE_2556.
Step 7: N1-(5-Phospho-alpha-D-ribosyl)-5,6-dimethylbenzimidazole => alpha-Ribazole. Reaction R04594. No gene is listed for this step.
Step 8: Adenosine-GDP-cobinamide + alpha-Ribazole => Cobamide coenzyme. Cobamide coenzyme + GMP <=> Adenosine-GDP-cobinamide + alpha-Ribazole (R05223, EC 2.7.8.26). Catalysed by adenosylcobinamide-GDP ribazoletransferase: PSE_2555.

Reaction sequence 4 (genes listed for only part of it):
Step 1: Uroporphyrinogen III => Precorrin 2. Reaction R03194 (cysG, cobA, PSE_2201), as in step 1 of reaction sequence 1.
Step 2: Precorrin 2 => Precorrin 3A. S-Adenosyl-L-methionine + Precorrin 2 <=> S-Adenosyl-L-homocysteine + Precorrin 3A + H+ (R03948, EC 2.1.1.130). Catalysed by precorrin-2/cobalt-factor-2 C20-methyltransferase: PSE_0826.
Step 3: Precorrin 3A => Precorrin 3B. Reaction R05217. No gene is listed for this step.
Step 4: Precorrin 3B => Precorrin 4. S-Adenosyl-L-methionine + Precorrin 3B <=> S-Adenosyl-L-homocysteine + Precorrin 4 (R05180, EC 2.1.1.131). Catalysed by cobalt-precorrin 5A hydrolase / cobalt-factor III methyltransferase / precorrin-3B C17-methyltransferase: PSE_0827.
Step 5: Precorrin 4 => Precorrin 5. S-Adenosyl-L-methionine + Precorrin 4 <=> S-Adenosyl-L-homocysteine + Precorrin 5 (R05181, EC 2.1.1.133). Catalysed by precorrin-4/cobalt-precorrin-4 C11-methyltransferase: PSE_0828.
Step 6: Precorrin 5 => Precorrin 6X. Reaction R05219. No gene is listed for this step.
Step 7: Precorrin 6X => Precorrin 6Y. Precorrin 6Y + NADP+ <=> Precorrin 6X + NADPH + H+ (R05150, EC 1.3.1.54). Catalysed by precorrin-6A/cobalt-precorrin-6A reductase: PSE_0833.
Step 8: Precorrin 6Y => Precorrin 8X. 2 S-Adenosyl-L-methionine + Precorrin 6Y <=> 2 S-Adenosyl-L-homocysteine + Precorrin 8X + CO2 (R05149, EC 2.1.1.132). Catalysed by precorrin-6B C5,15-methyltransferase / cobalt-precorrin-6B C5,C15-methyltransferase: PSE_0825.
Step 9: Precorrin 8X <=> Hydrogenobyrinate (R05177, EC 5.4.99.61). Catalysed by precorrin-8X/cobalt-precorrin-8 methylmutase: PSE_0824.
Step 10: Hydrogenobyrinate => Hydrogenobyrinate a,c diamide. Hydrogenobyrinate + 2 L-Glutamine + 2 ATP + 2 H2O <=> Hydrogenobyrinate a,c diamide + 2 Orthophosphate + 2 L-Glutamate + 2 ADP (R05224, EC 6.3.5.9). Catalysed by cobyrinic acid a,c-diamide synthase: PSE_0829.
Step 11: Hydrogenobyrinate a,c diamide => Cob(II)yrinate a,c diamide. Hydrogenobyrinate a,c diamide + Cobalt ion + ATP + H2O <=> Cob(II)yrinate a,c diamide + Orthophosphate + ADP + H+ (R05227, EC 6.6.1.2). Catalysed by cobaltochelatase CobN: cobN (PSE_3495); cobaltochelatase CobS: cobS (PSE_0073); cobaltochelatase CobT: cobT (PSE_0074).

Further reactions:
Coproporphyrin III => Fe-coproporphyrin III. Fe-coproporphyrin III + 2 H+ <=> Coproporphyrin III + Fe2+ (R11329, EC 4.99.1.9). Catalysed by protoporphyrin/coproporphyrin ferrochelatase: hemH.
Glycine => 5-Aminolevulinate. Succinyl-CoA + Glycine <=> 5-Aminolevulinate + CoA + CO2 (R00830, EC 2.3.1.37). Catalysed by 5-aminolevulinate synthase: PSE_1769.
Sirohydrochlorin => Siroheme. Siroheme + 2 H+ <=> Fe2+ + Sirohydrochlorin (R02864, EC 4.99.1.4). Catalysed by uroporphyrin-III C-methyltransferase / precorrin-2 dehydrogenase / sirohydrochlorin ferrochelatase: cysG.
Siroheme => 12,18-Didecarboxysiroheme. Siroheme <=> 12,18-Didecarboxysiroheme + 2 CO2 (R12000, EC 4.1.1.111). Catalysed by siroheme decarboxylase: PSE_2204, nirG (PSE_2205).
Cob(I)yrinate a,c diamide => Adenosyl cobyrinate a,c diamide. Cob(I)yrinate a,c diamide + ATP <=> Adenosyl cobyrinate a,c diamide + Triphosphate (R05220, EC 2.5.1.17). Catalysed by cob(I)alamin adenosyltransferase: PSE_0268; cob(I)alamin adenosyltransferase: PSE_3494.
Uroporphyrinogen I => Coproporphyrinogen I. Uroporphyrinogen I <=> Coproporphyrinogen I + 4 CO2 (R04972, EC 4.1.1.37). Catalysed by uroporphyrinogen decarboxylase: hemE.
Fe2+ => Fe3+. Oxygen + 4 Fe2+ + 4 H+ <=> 4 Fe3+ + 2 H2O (R00078, EC 1.16.3.1). Catalysed by bacterioferritin: PSE_1030, bfr (PSE_3843), bfr (PSE_3844); multicopper oxidase: PSE_3761.
Bilirubin beta-diglucuronide => D-Urobilinogen. Bilirubin beta-diglucuronide + 2 H2O + 3 Reduced acceptor <=> D-Urobilinogen + 2 D-Glucuronate + 3 Acceptor (R04979, EC 3.2.1.31). Catalysed by beta-glucuronidase: PSE_1319.
Heme => Heme O. Heme + H2O + trans,trans-Farnesyl diphosphate <=> Heme O + Diphosphate (R07411, EC 2.5.1.141). Catalysed by heme o synthase: ctaB2 (PSE_1554).
Heme O => Heme A. Heme O + H2O + 2 Acceptor <=> Heme A + 2 Reduced acceptor (R07412, EC 1.17.99.9). Catalysed by heme a synthase: PSE_3555.
Heme => Biliverdin-IX-delta + Fe2+. Heme + 3 Reduced acceptor + 3 Oxygen <=> Biliverdin-IX-delta + CO + Fe2+ + 3 Acceptor + 3 H2O (R11816, EC 1.14.99.58). Catalysed by heme oxygenase (biliverdin-IX-beta and delta-forming): PSE_4310.
Heme => Biliverdin-IX-beta + Fe2+. Heme + 3 Reduced acceptor + 3 Oxygen <=> Biliverdin-IX-beta + CO + Fe2+ + 3 Acceptor + 3 H2O (R11817, EC 1.14.99.58). Catalysed by heme oxygenase (biliverdin-IX-beta and delta-forming): PSE_4310.
Dihydro-heme d1 => Heme d1. Dihydro-heme d1 + Acceptor <=> Heme d1 + Reduced acceptor (R12698). Catalysed by dihydro-heme d1 dehydrogenase: nirN (PSE_0895), nirS (PSE_2207).
Cob(I)alamin => Cobamide coenzyme. ATP + Cob(I)alamin <=> Triphosphate + Cobamide coenzyme (R01492, EC 2.5.1.17). Catalysed by cob(I)alamin adenosyltransferase: PSE_0268; cob(I)alamin adenosyltransferase: PSE_3494.
Cobinamide => Adenosyl cobinamide. ATP + Cobinamide <=> Triphosphate + Adenosyl cobinamide (R07268, EC 2.5.1.17). Catalysed by cob(I)alamin adenosyltransferase: PSE_0268; cob(I)alamin adenosyltransferase: PSE_3494.

Name of this pathway: Porphyrin metabolism - Pseudovibrio sp. FO-BEG1
KEGG pathway psf00860
Class: Metabolism > Metabolism of cofactors and vitamins

Porphyrins are a group of chemical compounds with the backbone ring structure consisting of four linked pyrrole units. Metal complexes of porphyrins, as well as those of corrinoids with the one-carbon shorter ring structure, play important biological roles. They include iron-containing heme, magnesium-containing chlorophyll, nickel-containing coenzyme F430 and cobalt-containing cobamide (such as vitamin B12 coenzyme) as shown in this map.
